arginine biosynthesis IV (archaebacteria)

Organism: Escherichia coli Nissle 1917
Source: ECOL316435-WGSCyc 22.0 (computationally predicted pathway/genome database)

Reactions in order:
1. L-glutamate + a [2-aminoadipate carrier protein]-L-glutamate + ATP => a [2-aminoadipate carrier protein]-L-glutamate + ADP + phosphate + H+ (EC 6.3.2; RXN-15003)
   no enzyme is linked to this step in the database
2. a [2-aminoadipate carrier protein]-L-glutamate + ATP => a [2-aminoadipate carrier protein]-L-glutamate 5-phosphate + ADP (EC 2.7.2.8; RXN-15005)
   no enzyme is linked to this step in the database
3. a [2-aminoadipate carrier protein]-L-glutamate 5-phosphate + NADPH + H+ => a [2-aminoadipate carrier protein]-L-glutamate 5-semialdehyde + NADP+ + phosphate (EC 1.2.1.38; RXN-15006)
   no enzyme is linked to this step in the database
4. L-glutamate + a [2-aminoadipate carrier protein]-L-glutamate 5-semialdehyde <=> a [2-aminoadipate carrier protein]-L-ornithine + 2-oxoglutarate (EC 2.6.1.11; RXN-15007)
   no enzyme is linked to this step in the database
5. a [2-aminoadipate carrier protein]-L-ornithine + H2O => L-ornithine + a [2-aminoadipate carrier protein]-L-glutamate (EC 3.5.1; RXN-15004)
   no enzyme is linked to this step in the database
6. 2 ATP + L-glutamine + bicarbonate + H2O => L-glutamate + carbamoyl-phosphate + 2 ADP + phosphate + 2 H+ (EC 6.3.5.5; CARBPSYN-RXN)
   enzyme: Carbamoyl-phosphate synthase small chain, encoded by GNBM-3120
   enzyme: Carbamoyl-phosphate synthase large chain, encoded by GNBM-3119
7. L-ornithine + carbamoyl-phosphate <=> H+ + L-citrulline + phosphate (EC 2.1.3.3; ORNCARBAMTRANSFER-RXN)
   enzyme: Aspartate/ornithine carbamoyltransferase family protein protein YgeW, encoded by GNBM-2942
   enzyme: Ornithine carbamoyltransferase, encoded by GNBM-2832, GNBM-2827
   follows step 5
8. L-aspartate + L-citrulline + ATP => H+ + L-arginino-succinate + diphosphate + AMP (EC 6.3.4.5; ARGSUCCINSYN-RXN)
   enzyme: Argininosuccinate synthase, encoded by GNBM-1378
9. L-arginino-succinate => L-arginine + fumarate (EC 4.3.2.1; ARGSUCCINLYA-RXN)
   enzyme: Argininosuccinate lyase, encoded by GNBM-4092

Genes (7): GNBM-3120, GNBM-3119, GNBM-2942, GNBM-2832, GNBM-2827, GNBM-1378, GNBM-4092

Identifier: PWY-7400
Pathway class: L-arginine Biosynthesis
Linked pathways: L-glutamate -> TCA cycle I (prokaryotic)
Evidence: computational
